One subsystem of AGORA2 Virgibacillus massiliensis Vm 5, a genome-scale metabolic model of Virgibacillus massiliensis Vm 5, version 2.01: 18 reactions and 4 genes.

reaction | equation | compartment | EC | gene rule | PMID
Hydrolysis of L-alanyl-L-aspartate | L-alanyl-L-aspartate + H2O ⇌ L-alanine + L-aspartate | cytosol | 3.4.11.23 | (BN990_RS13935 or BN990_RS15505 or BN990_RS14630) or BN990_RS09515 | -
Hydrolysis of L-alanyl-L-glutamine | L-alanyl-L-glutamine + H2O ⇌ L-alanine + L-glutamine | cytosol | 3.4.11.23 | (BN990_RS13935 or BN990_RS14630 or BN990_RS15505) or BN990_RS09515 | -
Hydrolysis of L-alanyl-L-glutamate | L-alanyl-L-glutamate + H2O ⇌ L-alanine + L-glutamate | cytosol | 3.4.11.23 | (BN990_RS13935 or BN990_RS14630 or BN990_RS15505) or BN990_RS09515 | -
Hydrolysis of L-alanylglycine | L-alanylglycine + H2O ⇌ L-alanine + Glycine | cytosol | 3.4.11.23 | (BN990_RS14630 or BN990_RS15505 or BN990_RS13935) or BN990_RS09515 | -
Hydrolysis of L-alanyl-L-histidine | L-alanyl-L-histidine + H2O ⇌ L-alanine + L-histidine | cytosol | 3.4.11.23 | (BN990_RS13935 or BN990_RS15505 or BN990_RS14630) or BN990_RS09515 | -
Hydrolysis of L-alanyl-L-leucine | L-alanyl-L-leucine + H2O ⇌ L-alanine + L-leucine | cytosol | 3.4.11.23 | (BN990_RS13935 or BN990_RS14630 or BN990_RS15505) or BN990_RS09515 | -
Hydrolysis of L-alanyl-L-threonine | L-alanyl-L-threonine + H2O ⇌ L-alanine + L-threonine | cytosol | 3.4.11.23 | (BN990_RS14630 or BN990_RS15505 or BN990_RS13935) or BN990_RS09515 | -
Hydrolysis of L-methionyl-L-alanine | H2O + L-methionyl-L-alanine ⇌ L-alanine + L-methionine | cytosol | 3.4.11.23 | (BN990_RS14630 or BN990_RS15505 or BN990_RS13935) or BN990_RS09515 | -
Hydrolysis of Glycyl-L-methionine | Glycyl-L-methionine + H2O ⇌ Glycine + L-methionine | cytosol | 3.4.11.23 | (BN990_RS14630 or BN990_RS15505 or BN990_RS13935) or BN990_RS09515 | -
Hydrolysis of Glycyl-L-asparagine | Glycyl-L-asparagine + H2O ⇌ L-asparagine + Glycine | cytosol | 3.4.11.23 | (BN990_RS13935 or BN990_RS15505 or BN990_RS14630) or BN990_RS09515 | -
Hydrolysis of Glycyl-L-aspartate | Glycyl-L-aspartate + H2O ⇌ L-aspartate + Glycine | cytosol | 3.4.11.23 | (BN990_RS14630 or BN990_RS15505 or BN990_RS13935) or BN990_RS09515 | -
Hydrolysis of Glycyl-L-glutamine | Glycyl-L-glutamine + H2O ⇌ L-glutamine + Glycine | cytosol | 3.4.11.23 | (BN990_RS13935 or BN990_RS15505 or BN990_RS14630) or BN990_RS09515 | -
Hydrolysis of Glycyl-L-glutamate | Glycyl-L-glutamate + H2O ⇌ L-glutamate + Glycine | cytosol | 3.4.11.23 | (BN990_RS15505 or BN990_RS14630 or BN990_RS13935) or BN990_RS09515 | -
Hydrolysis of Glycylleucine | Glycylleucine + H2O ⇌ Glycine + L-leucine | cytosol | 3.4.11.2 | (BN990_RS14630 or BN990_RS15505 or BN990_RS13935) or BN990_RS09515 | -
Hydrolysis of Glycylphenylalanine | Glycylphenylalanine + H2O ⇌ Glycine + L-phenylalanine | cytosol | 3.4.11.2 | (BN990_RS15505 or BN990_RS14630 or BN990_RS13935) or BN990_RS09515 | -
Hydrolysis of Prolylglycine | Glycylproline + H2O ⇌ Glycine + L-proline | cytosol | 3.4.13.18 | (BN990_RS14630 or BN990_RS15505 or BN990_RS13935) or BN990_RS09515 | -
Hydrolysis of Glycyl-L-tyrosine | Glycyl-L-tyrosine + H2O ⇌ Glycine + L-tyrosine | cytosol | 3.4.11.23 | (BN990_RS14630 or BN990_RS15505 or BN990_RS13935) or BN990_RS09515 | -
Gly-Cys aminopeptidase | Gly-Cys + H2O → L-cysteine + Glycine | cytosol | - | (BN990_RS15505 or BN990_RS14630 or BN990_RS13935) or BN990_RS09515 | -

Genes: BN990_RS13935, BN990_RS15505, BN990_RS14630, BN990_RS09515

Subsystem: Peptide metabolism